Organism: Methylovorus glucosotrophus SIP3-4, genome GCF_000023745.1 (Betaproteobacteria); 8 of 12 orthologous groups of one pathway present.

- ribA, GTP cyclohydrolase II (COG0807; EC 3.5.4.25): MSIP34_RS03200 (WP_013441462.1, 363 aa), MSIP34_RS09745 (WP_013442716.1, 200 aa), MSIP34_RS09905 (WP_015830556.1, 208 aa)
  GTP + 4 H2O = 2,5-diamino-6-hydroxy-4-(5-phosphoribosylamino)-pyrimidine + formate + 2 phosphate + 3 H(+)
- ArfB, 2-amino-5-formylamino-6-ribosylaminopyrimidin-4-one 5'-monophosphate deformylase (COG1402; EC 3.5.1.102): MSIP34_RS04825 (WP_015829731.1, 256 aa)
  2-amino-5-formylamino-6-(5-phospho-D-ribosylamino)pyrimidin-4(3H)-one + H2O = 2,5-diamino-6-(1-D-ribosylamino)pyrimidin-4(3H)-one 5'-phosphate + formate + H(+)
- RibD1, Diaminohydroxyphosphoribosylaminopyrimidine deaminase (COG0117; EC 3.5.4.26): MSIP34_RS04260 (WP_015829641.1, 368 aa)
  2,5-diamino-6-hydroxy-4-(5-phosphoribosylamino)-pyrimidine + H2O + H(+) = 5-amino-6-(5-phospho-D-ribosylamino)uracil + NH4(+)
- RibD2, 5-amino-6-(5-phosphoribosylamino)uracil reductase (COG1985; EC 1.1.1.193): MSIP34_RS04260 (WP_015829641.1, 368 aa)
  5-amino-6-(5-phospho-D-ribitylamino)uracil + NADP(+) = 5-amino-6-(5-phospho-D-ribosylamino)uracil + NADPH + H(+)
- RibB, 3,4-dihydroxy-2-butanone 4-phosphate synthase (COG0108; EC 4.1.99.12): MSIP34_RS03200 (WP_013441462.1, 363 aa)
  D-ribulose 5-phosphate = (2S)-2-hydroxy-3-oxobutyl phosphate + formate + H(+)
- RibE, 6,7-dimethyl-8-ribityllumazine synthase (COG0054; EC 2.5.1.78): MSIP34_RS11350 (WP_013442980.1, 149 aa)
  (2S)-2-hydroxy-3-oxobutyl phosphate + 5-amino-6-(D-ribitylamino)uracil = 6,7-dimethyl-8-(1-D-ribityl)lumazine + phosphate + 2 H2O + H(+)
- RibC, Riboflavin synthase (COG0307; EC 2.5.1.9): MSIP34_RS03205 (WP_015829496.1, 201 aa)
  2 6,7-dimethyl-8-(1-D-ribityl)lumazine + H(+) = 5-amino-6-(D-ribitylamino)uracil + riboflavin
- RibF1, FAD synthase (COG0196; EC 2.7.7.2): MSIP34_RS02650 (WP_015829410.1, 302 aa)
  FMN + ATP + H(+) = FAD + diphosphate
Not found in this genome: gch3 (COG2429), RibCA (COG1731), RifK (COG1339), RibL (COG0615)

Pathway or system: Riboflavin/FAD biosynthesis.
